Protein homeostasis > ubiquitin-proteasome system > membrane-associated protein degradation > ER-associated protein degradation (ERAD) > HRD1 E3 ubiquitin ligase complex > adaptor protein component HRD3
Lupinus albus, MapMan bin assignment (PLAZA 5.0)

Identifier: 19.2.4.2.1.3
Parent bin: Protein homeostasis > ubiquitin-proteasome system > membrane-associated protein degradation > ER-associated protein degradation (ERAD) > HRD1 E3 ubiquitin ligase complex

Genes assigned to this bin (2):
- Lalb_Chr05g0221621
- Lalb_Chr09g0330351
